Phytohormone action > signalling peptides > NCRP (non-cysteine-rich-peptide) category > PIP/PIPL-peptide activity > PIP/PIPL peptide receptor (RLK7)
Lotus japonicus, MapMan bin assignment (MapMan store resource 543)

Identifier: 11.10.1.1.2
Parent bin: Phytohormone action > signalling peptides > NCRP (non-cysteine-rich-peptide) category > PIP/PIPL-peptide activity

Genes assigned to this bin (2):
- lotjagi1g1v0665100
- lotjagi1g1v0412900
